L-arginine degradation via ADI pathway in Nocardioides soli

Class: Amino-acid degradation. Proteins placed by automatic annotation (unreviewed entries).

Sub-pathway: carbamoyl phosphate from L-arginine
Step 1 of 2: arginine deiminase (EC 3.5.3.6). Genes: arcA (FHU40_002142, A0A7W4VV45), arcA (FHU40_003966, A0A7W4VZC0)
  L-arginine + H2O = L-citrulline + NH4(+) [RHEA:19597]
